Exchange and demand reactions in Oceanibaculum pacificum MCCC 1A02656
Subsystem of EMBL GEMs Oceanibaculum pacificum MCCC 1A02656, a genome-scale metabolic model of Oceanibaculum pacificum MCCC 1A02656. It holds 160 reactions.

Boundary reactions, extracellular space, both ways: D-Glucose; H2O; H+; 2-Phosphoglycolate; D-Glycerate 2-phosphate; 3,4-Dihydroxybenzoate; L-Leucine; 3'-AMP; 3 Hydroxyphenylacetic acid; 3-Hydroxypropanoate; 3-Methylbutanoic acid; L-alanine-D-glutamate-meso-2,6-diaminoheptanedioate; 3-Phospho-D-glycerate; 4-Aminobenzoate; 4-Hydroxybenzoate; 4-Hydroxy-L-threonine; Chloride; Dextrin; L-Arabinose; Acetoacetate; Acetaldehyde; Acetate; Cis-Aconitate; Phosphate; R Acetoin; Ammonium; Adenine; Agmatine; 2-Oxoglutarate; L-Malate; L-Asparagine; D-Alanine; L-Glutamine; Glycine; L-Arginine; Cys-Gly; Maltose; D Arabinose; Fe3+; L-Lysine; Ornithine; Arsenite; Arsenate; Potassium; L-Proline; Cellobiose; Methanol; Butyrate (n-C4:0); Calcium; Choline sulfate; Citrate; Magnesium; Mn2+; Co2+; Zinc; Succinate; Formate; CO2; Cytosine; Cu2+; Cu+; Cyanate; O2; L-Glutamate; Diacetyl; Decanoate (n-C10:0); D-Lactate; Deoxyribose; 1-deoxy-D-xylulose; Phosphoethanolamine KDO(2)-lipid (A); D-Galacturonate; Ethanolamine; Ethanol; H2; Fe2+; Enterochelin; Fe-enterobactin; Formamide; D-Fructose; Fumarate; Sn-Glycero-3-phosphocholine; Sn-Glycero-3-phospho-1-inositol; Glycerophosphoserine; D-Galactarate; Galactitol; Reduced glutathione; D-Gluconate; D-Glucuronate; Glycerol 3-phosphate; Glycine betaine; Glycerol; 4-Amino-4-deoxy-L-arabinose modified core oligosaccharide lipid A (G. metallireducens, variant 1); Guanine; L-gulonate; Hydrogen sulfide; L-Histidine; 4-Hydroxyphenylacetate; 3-(3-hydroxy-phenyl)propionate; Hypoxanthine; Hexanoate (n-C6:0); Taurine; Isobutyrate; Isocitrate; L-Isoleucine; Indole; Myo-Inositol; KDO(2)-lipid IV(A); D-Malate; Maltoheptaose; Two linked disacharide pentapeptide murein units (uncrosslinked, middle of chain); Two disacharide linked murein units, pentapeptide crosslinked tetrapeptide (A2pm->D-ala) (middle of chain); Three disacharide linked murein units (pentapeptide crosslinked tetrapeptide (A2pm->D-ala) tetrapeptide corsslinked tetrapeptide (A2pm->D-ala)) (middle of chain); Two disacharide linked murein units, tetrapeptide corsslinked tetrapeptide (A2pm->D-ala) (middle of chain); Three disacharide linked murein units (tetrapeptide crosslinked tetrapeptide (A2pm->D-ala) & tetrapeptide corsslinked tetrapeptide (A2pm->D-ala)) (middle of chain); Two linked disacharide pentapeptide and tetrapeptide murein units (uncrosslinked, middle of chain); Two linked disacharide tetrapeptide murein units (uncrosslinked, middle of chain); Two linked disacharide tetrapeptide and tripeptide murein units (uncrosslinked, middle of chain); Two linked disacharide pentapeptide and tripeptide murein units (uncrosslinked, middle of chain); Melibiose; L-Methionine; Molybdate; Undecaprenyl diphosphate; NMN; Nitrite; Nitrate; Oxaloacetate; Undecaprenyl diphosphate galactose-rhamnose-mannose-abequose-acetyl; Octanoate (n-C8:0); Phenylacetic acid; Propionate (n-C3:0); L-Prolinylglycine; Putrescine; Pyridoxine; Pyruvate; Sulfate; L-Valine; Raffinose; Ribitol; Spermidine; D-Ribose; D-Sorbitol; Shikimate; Sulfite; Sucrose; D-tartrate; L-tartrate; Tetrathionate; Toluene; Trehalose; Thiosulfate.

Boundary reactions, extracellular space, both ways: Undecaprenyl phosphate; Uracil; D-Xylose.

Boundary reactions, cytosol, leaves the system: 2-Octaprenyl-6-hydroxyphenol; P-Cresol; 4-Hydroxy-benzyl alcohol; 5'-deoxyribose; Heme O; Molybdopterin cytosine dinucleotide; Siroheme.